Ribosome biogenesis in eukaryotes - Esox lucius (northern pike) (part 1 of 4)
KEGG pathway els03008
Organism: Esox lucius (northern pike) (Eukaryotes > Animals > Fishes > other Teleostei)
Derived from the reference map by orthology, which does not show that the pathway is active here.
Class: Genetic Information Processing > Translation

## Genes
  pop1 (105016470): ribonucleases P\/MRP protein subunit POP1 [K01164; EC 3.1.26.5]
  114831073: 18S ribosomal RNA [K01979]
  114831074: 18S ribosomal RNA [K01979]
  114831075: 18S ribosomal RNA [K01979]
  114831076: 18S ribosomal RNA [K01979]
  114835906: 18S ribosomal RNA [K01979]
  114835907: 18S ribosomal RNA [K01979]
  114835908: 18S ribosomal RNA [K01979]
  114835916: 18S ribosomal RNA [K01979]
  114828801: 5S ribosomal RNA [K01981]
  114828802: 5S ribosomal RNA [K01981]
  114828803: 5S ribosomal RNA [K01981]
  114828804: 5S ribosomal RNA [K01981]
  114828805: 5S ribosomal RNA [K01981]
  114828806: 5S ribosomal RNA [K01981]
  114828807: 5S ribosomal RNA [K01981]
  114828808: 5S ribosomal RNA [K01981]
  114828809: 5S ribosomal RNA [K01981]
  114828810: 5S ribosomal RNA [K01981]
  114828811: 5S ribosomal RNA [K01981]
  114828812: 5S ribosomal RNA [K01981]
  114828813: 5S ribosomal RNA [K01981]
  114828814: 5S ribosomal RNA [K01981]
  114828815: 5S ribosomal RNA [K01981]
  114828816: 5S ribosomal RNA [K01981]
  114828817: 5S ribosomal RNA [K01981]
  114828818: 5S ribosomal RNA [K01981]
  114828819: 5S ribosomal RNA [K01981]
  114828820: 5S ribosomal RNA [K01981]
  114828823: 5S ribosomal RNA [K01981]
  114828829: 5S ribosomal RNA [K01981]
  114828840: 5S ribosomal RNA [K01981]
  114828957: 5S ribosomal RNA [K01981]
  114828965: 5S ribosomal RNA [K01981]
  114828973: 5S ribosomal RNA [K01981]
  114829446: 5S ribosomal RNA [K01981]
  114829452: 5S ribosomal RNA [K01981]
  114829457: 5S ribosomal RNA [K01981]
  114829458: 5S ribosomal RNA [K01981]
  114829459: 5S ribosomal RNA [K01981]
  114829460: 5S ribosomal RNA [K01981]
  114829461: 5S ribosomal RNA [K01981]
  114829462: 5S ribosomal RNA [K01981]
  114829463: 5S ribosomal RNA [K01981]
  114829464: 5S ribosomal RNA [K01981]
  114829465: 5S ribosomal RNA [K01981]
  114829466: 5S ribosomal RNA [K01981]
  114829467: 5S ribosomal RNA [K01981]
  114829468: 5S ribosomal RNA [K01981]
  114829469: 5S ribosomal RNA [K01981]
  114829470: 5S ribosomal RNA [K01981]
  114829471: 5S ribosomal RNA [K01981]
  114829472: 5S ribosomal RNA [K01981]
  114829473: 5S ribosomal RNA [K01981]
  114829474: 5S ribosomal RNA [K01981]
  114829475: 5S ribosomal RNA [K01981]
  114829476: 5S ribosomal RNA [K01981]
  114829477: 5S ribosomal RNA [K01981]
  114829478: 5S ribosomal RNA [K01981]
  114829479: 5S ribosomal RNA [K01981]
  114829480: 5S ribosomal RNA [K01981]
  114829481: 5S ribosomal RNA [K01981]
  114829482: 5S ribosomal RNA [K01981]
  114829483: 5S ribosomal RNA [K01981]
  114829484: 5S ribosomal RNA [K01981]
  114829485: 5S ribosomal RNA [K01981]
  114829486: 5S ribosomal RNA [K01981]
  114829487: 5S ribosomal RNA [K01981]
  114829488: 5S ribosomal RNA [K01981]
  114829489: 5S ribosomal RNA [K01981]
  114829490: 5S ribosomal RNA [K01981]
  114829491: 5S ribosomal RNA [K01981]
  114829492: 5S ribosomal RNA [K01981]
  114829493: 5S ribosomal RNA [K01981]
  114829494: 5S ribosomal RNA [K01981]
  114829499: 5S ribosomal RNA [K01981]
  114829530: 5S ribosomal RNA [K01981]
  114829542: 5S ribosomal RNA [K01981]
  114829608: 5S ribosomal RNA [K01981]
  114829614: 5S ribosomal RNA [K01981]
  114829625: 5S ribosomal RNA [K01981]
  114829629: 5S ribosomal RNA [K01981]
  114829630: 5S ribosomal RNA [K01981]
  114829631: 5S ribosomal RNA [K01981]
  114829632: 5S ribosomal RNA [K01981]
  114829637: 5S ribosomal RNA [K01981]
  114829644: 5S ribosomal RNA [K01981]
  114829655: 5S ribosomal RNA [K01981]
  114829666: 5S ribosomal RNA [K01981]
  114829789: 5S ribosomal RNA [K01981]
  114829795: 5S ribosomal RNA [K01981]
  114829806: 5S ribosomal RNA [K01981]
  114829817: 5S ribosomal RNA [K01981]
  114829819: 5S ribosomal RNA [K01981]
  114829820: 5S ribosomal RNA [K01981]
  114829821: 5S ribosomal RNA [K01981]
  114829822: 5S ribosomal RNA [K01981]
  114829823: 5S ribosomal RNA [K01981]
  114829824: 5S ribosomal RNA [K01981]
  114829825: 5S ribosomal RNA [K01981]
  114829826: 5S ribosomal RNA [K01981]
  114829827: 5S ribosomal RNA [K01981]
  114829828: 5S ribosomal RNA [K01981]
  114829829: 5S ribosomal RNA [K01981]
  114829830: 5S ribosomal RNA [K01981]
  114829831: 5S ribosomal RNA [K01981]
  114829832: 5S ribosomal RNA [K01981]
  114829833: 5S ribosomal RNA [K01981]
  114829834: 5S ribosomal RNA [K01981]
  114829835: 5S ribosomal RNA [K01981]
  114829836: 5S ribosomal RNA [K01981]
  114829837: 5S ribosomal RNA [K01981]
  114829838: 5S ribosomal RNA [K01981]
  114829839: 5S ribosomal RNA [K01981]
  114829840: 5S ribosomal RNA [K01981]
  114829841: 5S ribosomal RNA [K01981]
  114829848: 5S ribosomal RNA [K01981]
  114829854: 5S ribosomal RNA [K01981]
  114830097: 5S ribosomal RNA [K01981]
  114830098: 5S ribosomal RNA [K01981]
  114830156: 5S ribosomal RNA [K01981]
  114830162: 5S ribosomal RNA [K01981]
  114830173: 5S ribosomal RNA [K01981]
  114830177: 5S ribosomal RNA [K01981]
  114830178: 5S ribosomal RNA [K01981]
  114830179: 5S ribosomal RNA [K01981]
  114830180: 5S ribosomal RNA [K01981]
  114830181: 5S ribosomal RNA [K01981]
  114830182: 5S ribosomal RNA [K01981]
  114830183: 5S ribosomal RNA [K01981]
  114830184: 5S ribosomal RNA [K01981]
  114830185: 5S ribosomal RNA [K01981]
  114830186: 5S ribosomal RNA [K01981]
  114830187: 5S ribosomal RNA [K01981]
  114830188: 5S ribosomal RNA [K01981]
  114830189: 5S ribosomal RNA [K01981]
  114830190: 5S ribosomal RNA [K01981]
  114830191: 5S ribosomal RNA [K01981]
  114830192: 5S ribosomal RNA [K01981]
  114830193: 5S ribosomal RNA [K01981]
  114830194: 5S ribosomal RNA [K01981]
  114830196: 5S ribosomal RNA [K01981]
  114830207: 5S ribosomal RNA [K01981]
  114830210: 5S ribosomal RNA [K01981]
  114830400: 5S ribosomal RNA [K01981]
  114830401: 5S ribosomal RNA [K01981]
  114830402: 5S ribosomal RNA [K01981]
  114830403: 5S ribosomal RNA [K01981]
  114830404: 5S ribosomal RNA [K01981]
  114830405: 5S ribosomal RNA [K01981]
  114830406: 5S ribosomal RNA [K01981]
  114830407: 5S ribosomal RNA [K01981]
  114830408: 5S ribosomal RNA [K01981]
  114830409: 5S ribosomal RNA [K01981]
  114830410: 5S ribosomal RNA [K01981]
  114830411: 5S ribosomal RNA [K01981]
  114830412: 5S ribosomal RNA [K01981]
  114830413: 5S ribosomal RNA [K01981]
  114830414: 5S ribosomal RNA [K01981]
  114830415: 5S ribosomal RNA [K01981]
  114830416: 5S ribosomal RNA [K01981]
  114830417: 5S ribosomal RNA [K01981]
  114830418: 5S ribosomal RNA [K01981]
  114830422: 5S ribosomal RNA [K01981]
  114830429: 5S ribosomal RNA [K01981]
  114830440: 5S ribosomal RNA [K01981]
  114832434: 5S ribosomal RNA [K01981]
  114832435: 5S ribosomal RNA [K01981]
  114832436: 5S ribosomal RNA [K01981]
  114832437: 5S ribosomal RNA [K01981]
  114832438: 5S ribosomal RNA [K01981]
  114832439: 5S ribosomal RNA [K01981]
  114832440: 5S ribosomal RNA [K01981]
  114832441: 5S ribosomal RNA [K01981]
  114832442: 5S ribosomal RNA [K01981]
  114832443: 5S ribosomal RNA [K01981]
  114832444: 5S ribosomal RNA [K01981]
  114832445: 5S ribosomal RNA [K01981]
  114832446: 5S ribosomal RNA [K01981]
  114832456: 5S ribosomal RNA [K01981]
  114832467: 5S ribosomal RNA [K01981]
  114832478: 5S ribosomal RNA [K01981]
  114832678: 5S ribosomal RNA [K01981]
  114832679: 5S ribosomal RNA [K01981]
  114832682: 5S ribosomal RNA [K01981]
  114832683: 5S ribosomal RNA [K01981]
  114832684: 5S ribosomal RNA [K01981]
  114832685: 5S ribosomal RNA [K01981]
  114832686: 5S ribosomal RNA [K01981]
  114832687: 5S ribosomal RNA [K01981]
  114832688: 5S ribosomal RNA [K01981]
  114832689: 5S ribosomal RNA [K01981]
  114832690: 5S ribosomal RNA [K01981]
  114832691: 5S ribosomal RNA [K01981]
  114832692: 5S ribosomal RNA [K01981]
  114832693: 5S ribosomal RNA [K01981]
  114832694: 5S ribosomal RNA [K01981]
  114832695: 5S ribosomal RNA [K01981]
  114832696: 5S ribosomal RNA [K01981]
  114832697: 5S ribosomal RNA [K01981]
  114832698: 5S ribosomal RNA [K01981]
  114832699: 5S ribosomal RNA [K01981]
  114832700: 5S ribosomal RNA [K01981]
  114832701: 5S ribosomal RNA [K01981]
  114832702: 5S ribosomal RNA [K01981]
  114832703: 5S ribosomal RNA [K01981]
  114832704: 5S ribosomal RNA [K01981]
  114832705: 5S ribosomal RNA [K01981]
  114832706: 5S ribosomal RNA [K01981]
  114832707: 5S ribosomal RNA [K01981]
  114832708: 5S ribosomal RNA [K01981]
  114832709: 5S ribosomal RNA [K01981]
  114832710: 5S ribosomal RNA [K01981]
  114832711: 5S ribosomal RNA [K01981]
  114832712: 5S ribosomal RNA [K01981]
  114832713: 5S ribosomal RNA [K01981]
  114832714: 5S ribosomal RNA [K01981]
  114832715: 5S ribosomal RNA [K01981]
  114832716: 5S ribosomal RNA [K01981]
  114832717: 5S ribosomal RNA [K01981]
  114832718: 5S ribosomal RNA [K01981]
  114832719: 5S ribosomal RNA [K01981]
  114832720: 5S ribosomal RNA [K01981]
  114832721: 5S ribosomal RNA [K01981]
  114832722: 5S ribosomal RNA [K01981]
  114832723: 5S ribosomal RNA [K01981]
  114832724: 5S ribosomal RNA [K01981]
  114832725: 5S ribosomal RNA [K01981]
  114832726: 5S ribosomal RNA [K01981]
  114832727: 5S ribosomal RNA [K01981]
  114832728: 5S ribosomal RNA [K01981]
  114832729: 5S ribosomal RNA [K01981]
  114832730: 5S ribosomal RNA [K01981]
  114832732: 5S ribosomal RNA [K01981]
  114832733: 5S ribosomal RNA [K01981]
  114832734: 5S ribosomal RNA [K01981]
  114832735: 5S ribosomal RNA [K01981]
  114832736: 5S ribosomal RNA [K01981]
  114832737: 5S ribosomal RNA [K01981]
  114832743: 5S ribosomal RNA [K01981]
  114832750: 5S ribosomal RNA [K01981]
  114832762: 5S ribosomal RNA [K01981]
  114832767: 5S ribosomal RNA [K01981]
  114832823: 5S ribosomal RNA [K01981]
  114832827: 5S ribosomal RNA [K01981]
  114832828: 5S ribosomal RNA [K01981]
  114833374: 5S ribosomal RNA [K01981]
  114833555: 5S ribosomal RNA [K01981]
  114833556: 5S ribosomal RNA [K01981]
  114833557: 5S ribosomal RNA [K01981]
  114833558: 5S ribosomal RNA [K01981]
  114833559: 5S ribosomal RNA [K01981]
  114833560: 5S ribosomal RNA [K01981]
  114833561: 5S ribosomal RNA [K01981]
  114833562: 5S ribosomal RNA [K01981]
  114833563: 5S ribosomal RNA [K01981]
  114833564: 5S ribosomal RNA [K01981]
  114833565: 5S ribosomal RNA [K01981]
  114833566: 5S ribosomal RNA [K01981]
  114833567: 5S ribosomal RNA [K01981]
  114833568: 5S ribosomal RNA [K01981]
  114833569: 5S ribosomal RNA [K01981]
  114833570: 5S ribosomal RNA [K01981]
  114833571: 5S ribosomal RNA [K01981]
  114833572: 5S ribosomal RNA [K01981]
  114833573: 5S ribosomal RNA [K01981]
  114833574: 5S ribosomal RNA [K01981]
  114833575: 5S ribosomal RNA [K01981]
  114833576: 5S ribosomal RNA [K01981]
  114833577: 5S ribosomal RNA [K01981]
  114833578: 5S ribosomal RNA [K01981]
  114833579: 5S ribosomal RNA [K01981]
  114833580: 5S ribosomal RNA [K01981]
  114833581: 5S ribosomal RNA [K01981]
  114833582: 5S ribosomal RNA [K01981]
  114833583: 5S ribosomal RNA [K01981]
  114833584: 5S ribosomal RNA [K01981]
  114833585: 5S ribosomal RNA [K01981]
  114833586: 5S ribosomal RNA [K01981]
  114833587: 5S ribosomal RNA [K01981]
  114833588: 5S ribosomal RNA [K01981]
  114833589: 5S ribosomal RNA [K01981]
  114833590: 5S ribosomal RNA [K01981]
  114833591: 5S ribosomal RNA [K01981]
  114833592: 5S ribosomal RNA [K01981]
  114833593: 5S ribosomal RNA [K01981]
  114833594: 5S ribosomal RNA [K01981]
  114833595: 5S ribosomal RNA [K01981]
  114833596: 5S ribosomal RNA [K01981]
  114833597: 5S ribosomal RNA [K01981]
  114833598: 5S ribosomal RNA [K01981]
  114833599: 5S ribosomal RNA [K01981]
  114833600: 5S ribosomal RNA [K01981]
  114833601: 5S ribosomal RNA [K01981]
  114833602: 5S ribosomal RNA [K01981]
  114833603: 5S ribosomal RNA [K01981]
  114833604: 5S ribosomal RNA [K01981]
  114833605: 5S ribosomal RNA [K01981]
  114833606: 5S ribosomal RNA [K01981]
  114833607: 5S ribosomal RNA [K01981]
  114833608: 5S ribosomal RNA [K01981]
  114833609: 5S ribosomal RNA [K01981]
  114833610: 5S ribosomal RNA [K01981]
  114833611: 5S ribosomal RNA [K01981]
  114833612: 5S ribosomal RNA [K01981]
  114833613: 5S ribosomal RNA [K01981]
  114833614: 5S ribosomal RNA [K01981]
  114833615: 5S ribosomal RNA [K01981]
  114833616: 5S ribosomal RNA [K01981]
  114833617: 5S ribosomal RNA [K01981]
  114833618: 5S ribosomal RNA [K01981]
  114833619: 5S ribosomal RNA [K01981]
  114833620: 5S ribosomal RNA [K01981]
  114833621: 5S ribosomal RNA [K01981]
  114833622: 5S ribosomal RNA [K01981]
  114833623: 5S ribosomal RNA [K01981]
  114833624: 5S ribosomal RNA [K01981]
  114833625: 5S ribosomal RNA [K01981]
  114833626: 5S ribosomal RNA [K01981]
  114833627: 5S ribosomal RNA [K01981]
  114833628: 5S ribosomal RNA [K01981]
  114833629: 5S ribosomal RNA [K01981]
  114833630: 5S ribosomal RNA [K01981]
  114833631: 5S ribosomal RNA [K01981]
  114833632: 5S ribosomal RNA [K01981]
  114833634: 5S ribosomal RNA [K01981]
  114833635: 5S ribosomal RNA [K01981]
  114833636: 5S ribosomal RNA [K01981]
  114833637: 5S ribosomal RNA [K01981]
  114833638: 5S ribosomal RNA [K01981]
  114833639: 5S ribosomal RNA [K01981]
  114833640: 5S ribosomal RNA [K01981]
  114833641: 5S ribosomal RNA [K01981]
  114833642: 5S ribosomal RNA [K01981]
  114833643: 5S ribosomal RNA [K01981]
  114833644: 5S ribosomal RNA [K01981]
  114833645: 5S ribosomal RNA [K01981]
  114833646: 5S ribosomal RNA [K01981]
  114833647: 5S ribosomal RNA [K01981]
  114833648: 5S ribosomal RNA [K01981]
  114833649: 5S ribosomal RNA [K01981]
  114833650: 5S ribosomal RNA [K01981]
  114833651: 5S ribosomal RNA [K01981]
  114833652: 5S ribosomal RNA [K01981]
  114833653: 5S ribosomal RNA [K01981]
  114833654: 5S ribosomal RNA [K01981]
  114833655: 5S ribosomal RNA [K01981]
  114833656: 5S ribosomal RNA [K01981]
  114833657: 5S ribosomal RNA [K01981]
  114833658: 5S ribosomal RNA [K01981]
  114833659: 5S ribosomal RNA [K01981]
  114833660: 5S ribosomal RNA [K01981]
  114833661: 5S ribosomal RNA [K01981]
  114833662: 5S ribosomal RNA [K01981]
  114833663: 5S ribosomal RNA [K01981]
  114833664: 5S ribosomal RNA [K01981]
  114833665: 5S ribosomal RNA [K01981]
  114833666: 5S ribosomal RNA [K01981]
  114833667: 5S ribosomal RNA [K01981]
  114833668: 5S ribosomal RNA [K01981]
  114833669: 5S ribosomal RNA [K01981]
  114833670: 5S ribosomal RNA [K01981]
  114833671: 5S ribosomal RNA [K01981]
  114833672: 5S ribosomal RNA [K01981]
  114833673: 5S ribosomal RNA [K01981]
  114833674: 5S ribosomal RNA [K01981]
  114833675: 5S ribosomal RNA [K01981]
  114833678: 5S ribosomal RNA [K01981]
  114833679: 5S ribosomal RNA [K01981]
  114833680: 5S ribosomal RNA [K01981]
  114833681: 5S ribosomal RNA [K01981]
  114833682: 5S ribosomal RNA [K01981]
  114833683: 5S ribosomal RNA [K01981]
  114833684: 5S ribosomal RNA [K01981]
  114833685: 5S ribosomal RNA [K01981]
  114833686: 5S ribosomal RNA [K01981]
  114833687: 5S ribosomal RNA [K01981]
  114833691: 5S ribosomal RNA [K01981]
  114833692: 5S ribosomal RNA [K01981]
  114833693: 5S ribosomal RNA [K01981]
  114833694: 5S ribosomal RNA [K01981]
  114833695: 5S ribosomal RNA [K01981]
  114833696: 5S ribosomal RNA [K01981]
  114833697: 5S ribosomal RNA [K01981]
  114833698: 5S ribosomal RNA [K01981]
  114833699: 5S ribosomal RNA [K01981]
  114833700: 5S ribosomal RNA [K01981]
  114833701: 5S ribosomal RNA [K01981]
  114833702: 5S ribosomal RNA [K01981]
  114833703: 5S ribosomal RNA [K01981]
  114833704: 5S ribosomal RNA [K01981]
  114833705: 5S ribosomal RNA [K01981]
  114833706: 5S ribosomal RNA [K01981]
  114833707: 5S ribosomal RNA [K01981]
  114833708: 5S ribosomal RNA [K01981]
  114833709: 5S ribosomal RNA [K01981]
  114833710: 5S ribosomal RNA [K01981]
  114833711: 5S ribosomal RNA [K01981]
  114833712: 5S ribosomal RNA [K01981]
  114833713: 5S ribosomal RNA [K01981]
  114833714: 5S ribosomal RNA [K01981]
  114833715: 5S ribosomal RNA [K01981]
  114833716: 5S ribosomal RNA [K01981]
  114833717: 5S ribosomal RNA [K01981]
  114833718: 5S ribosomal RNA [K01981]
  114833719: 5S ribosomal RNA [K01981]
  114833720: 5S ribosomal RNA [K01981]
  114833721: 5S ribosomal RNA [K01981]
  114833722: 5S ribosomal RNA [K01981]
  114833723: 5S ribosomal RNA [K01981]
  114833724: 5S ribosomal RNA [K01981]
  114833725: 5S ribosomal RNA [K01981]
  114833726: 5S ribosomal RNA [K01981]
  114833727: 5S ribosomal RNA [K01981]
  114833728: 5S ribosomal RNA [K01981]
  114833729: 5S ribosomal RNA [K01981]
  114833730: 5S ribosomal RNA [K01981]
  114833731: 5S ribosomal RNA [K01981]
  114833732: 5S ribosomal RNA [K01981]
  114833733: 5S ribosomal RNA [K01981]
  114833734: 5S ribosomal RNA [K01981]
  114833735: 5S ribosomal RNA [K01981]
  114833736: 5S ribosomal RNA [K01981]
  114833737: 5S ribosomal RNA [K01981]
  114833738: 5S ribosomal RNA [K01981]
  114834066: 5S ribosomal RNA [K01981]
  114834067: 5S ribosomal RNA [K01981]
  114834068: 5S ribosomal RNA [K01981]
  114834069: 5S ribosomal RNA [K01981]
  114834070: 5S ribosomal RNA [K01981]
  114834071: 5S ribosomal RNA [K01981]
  114834072: 5S ribosomal RNA [K01981]
  114834073: 5S ribosomal RNA [K01981]
  114834074: 5S ribosomal RNA [K01981]
  114834075: 5S ribosomal RNA [K01981]
  114834076: 5S ribosomal RNA [K01981]
  114834077: 5S ribosomal RNA [K01981]
  114834078: 5S ribosomal RNA [K01981]
  114834079: 5S ribosomal RNA [K01981]
  114834080: 5S ribosomal RNA [K01981]
  114834081: 5S ribosomal RNA [K01981]
  114834082: 5S ribosomal RNA [K01981]
  114834083: 5S ribosomal RNA [K01981]
  114834084: 5S ribosomal RNA [K01981]
  114834085: 5S ribosomal RNA [K01981]
  114834086: 5S ribosomal RNA [K01981]
  114834087: 5S ribosomal RNA [K01981]
  114834088: 5S ribosomal RNA [K01981]
  114834089: 5S ribosomal RNA [K01981]
  114834090: 5S ribosomal RNA [K01981]
  114834091: 5S ribosomal RNA [K01981]
  114834092: 5S ribosomal RNA [K01981]
  114834093: 5S ribosomal RNA [K01981]
  114834094: 5S ribosomal RNA [K01981]
  114834095: 5S ribosomal RNA [K01981]
  114834096: 5S ribosomal RNA [K01981]
  114834097: 5S ribosomal RNA [K01981]
  114834098: 5S ribosomal RNA [K01981]
  114834099: 5S ribosomal RNA [K01981]
  114834100: 5S ribosomal RNA [K01981]
  114834101: 5S ribosomal RNA [K01981]
  114834102: 5S ribosomal RNA [K01981]
  114834103: 5S ribosomal RNA [K01981]
  114834104: 5S ribosomal RNA [K01981]
  114834105: 5S ribosomal RNA [K01981]
  114834106: 5S ribosomal RNA [K01981]
  114834107: 5S ribosomal RNA [K01981]
  114834108: 5S ribosomal RNA [K01981]
  114834109: 5S ribosomal RNA [K01981]
  114834116: 5S ribosomal RNA [K01981]
  114834127: 5S ribosomal RNA [K01981]
  114834131: 5S ribosomal RNA [K01981]
  114834132: 5S ribosomal RNA [K01981]
  114834133: 5S ribosomal RNA [K01981]
  114834134: 5S ribosomal RNA [K01981]
  114834135: 5S ribosomal RNA [K01981]
  114834136: 5S ribosomal RNA [K01981]
  114834137: 5S ribosomal RNA [K01981]
  114834138: 5S ribosomal RNA [K01981]
  114834139: 5S ribosomal RNA [K01981]
  114834140: 5S ribosomal RNA [K01981]
  114834141: 5S ribosomal RNA [K01981]
  114834142: 5S ribosomal RNA [K01981]
  114834143: 5S ribosomal RNA [K01981]
  114834144: 5S ribosomal RNA [K01981]
  114834145: 5S ribosomal RNA [K01981]
  114834146: 5S ribosomal RNA [K01981]
  114834147: 5S ribosomal RNA [K01981]
  114834148: 5S ribosomal RNA [K01981]
  114834149: 5S ribosomal RNA [K01981]
  114834150: 5S ribosomal RNA [K01981]
  114834151: 5S ribosomal RNA [K01981]
  114834152: 5S ribosomal RNA [K01981]
  114834153: 5S ribosomal RNA [K01981]
  114834154: 5S ribosomal RNA [K01981]
  114834155: 5S ribosomal RNA [K01981]
  114834156: 5S ribosomal RNA [K01981]
  114834157: 5S ribosomal RNA [K01981]
  114834158: 5S ribosomal RNA [K01981]
  114834159: 5S ribosomal RNA [K01981]
  114834160: 5S ribosomal RNA [K01981]
  114834161: 5S ribosomal RNA [K01981]
  114834162: 5S ribosomal RNA [K01981]
  114834163: 5S ribosomal RNA [K01981]
  114834164: 5S ribosomal RNA [K01981]
  114834165: 5S ribosomal RNA [K01981]
  114834166: 5S ribosomal RNA [K01981]
  114834167: 5S ribosomal RNA [K01981]
  114834168: 5S ribosomal RNA [K01981]
  114834169: 5S ribosomal RNA [K01981]
  114834170: 5S ribosomal RNA [K01981]
  114834171: 5S ribosomal RNA [K01981]
  114834172: 5S ribosomal RNA [K01981]
  114834173: 5S ribosomal RNA [K01981]
  114834281: 5S ribosomal RNA [K01981]
  114834282: 5S ribosomal RNA [K01981]
  114834283: 5S ribosomal RNA [K01981]
  114834284: 5S ribosomal RNA [K01981]
  114834285: 5S ribosomal RNA [K01981]
  114834286: 5S ribosomal RNA [K01981]
  114834287: 5S ribosomal RNA [K01981]
  114834288: 5S ribosomal RNA [K01981]
  114834289: 5S ribosomal RNA [K01981]
  114834290: 5S ribosomal RNA [K01981]
  114834291: 5S ribosomal RNA [K01981]
  114834292: 5S ribosomal RNA [K01981]
  114834293: 5S ribosomal RNA [K01981]
  114834294: 5S ribosomal RNA [K01981]
  114834295: 5S ribosomal RNA [K01981]
  114834296: 5S ribosomal RNA [K01981]
  114834297: 5S ribosomal RNA [K01981]
  114834298: 5S ribosomal RNA [K01981]
  114834299: 5S ribosomal RNA [K01981]
  114834303: 5S ribosomal RNA [K01981]
  114834310: 5S ribosomal RNA [K01981]
  114834311: 5S ribosomal RNA [K01981]
  114834458: 5S ribosomal RNA [K01981]
  114834459: 5S ribosomal RNA [K01981]
  114834460: 5S ribosomal RNA [K01981]
  114834461: 5S ribosomal RNA [K01981]
  114834462: 5S ribosomal RNA [K01981]
  114834463: 5S ribosomal RNA [K01981]
  114834464: 5S ribosomal RNA [K01981]
  114834465: 5S ribosomal RNA [K01981]
  114834466: 5S ribosomal RNA [K01981]
  114834467: 5S ribosomal RNA [K01981]
  114834468: 5S ribosomal RNA [K01981]
  114834469: 5S ribosomal RNA [K01981]
  114834470: 5S ribosomal RNA [K01981]
  114834471: 5S ribosomal RNA [K01981]
  114834472: 5S ribosomal RNA [K01981]
  114834473: 5S ribosomal RNA [K01981]
  114834474: 5S ribosomal RNA [K01981]
  114834475: 5S ribosomal RNA [K01981]
  114834476: 5S ribosomal RNA [K01981]
  114834477: 5S ribosomal RNA [K01981]
  114834478: 5S ribosomal RNA [K01981]
  114834479: 5S ribosomal RNA [K01981]
  114834480: 5S ribosomal RNA [K01981]
  114834481: 5S ribosomal RNA [K01981]
  114834482: 5S ribosomal RNA [K01981]
  114834483: 5S ribosomal RNA [K01981]
  114834484: 5S ribosomal RNA [K01981]
  114834485: 5S ribosomal RNA [K01981]
  114834486: 5S ribosomal RNA [K01981]
  114834487: 5S ribosomal RNA [K01981]
  114834488: 5S ribosomal RNA [K01981]
  114834489: 5S ribosomal RNA [K01981]
  114834490: 5S ribosomal RNA [K01981]
  114834491: 5S ribosomal RNA [K01981]
  114834492: 5S ribosomal RNA [K01981]
  114834493: 5S ribosomal RNA [K01981]
  114834494: 5S ribosomal RNA [K01981]
  114834495: 5S ribosomal RNA [K01981]
  114834496: 5S ribosomal RNA [K01981]
  114834497: 5S ribosomal RNA [K01981]
  114834498: 5S ribosomal RNA [K01981]
  114834499: 5S ribosomal RNA [K01981]
  114834500: 5S ribosomal RNA [K01981]
  114834501: 5S ribosomal RNA [K01981]
  114834502: 5S ribosomal RNA [K01981]
  114834503: 5S ribosomal RNA [K01981]
  114834504: 5S ribosomal RNA [K01981]
  114834505: 5S ribosomal RNA [K01981]
  114834536: 5S ribosomal RNA [K01981]
  114834537: 5S ribosomal RNA [K01981]
  114834538: 5S ribosomal RNA [K01981]
  114834539: 5S ribosomal RNA [K01981]
  114834540: 5S ribosomal RNA [K01981]
  114834541: 5S ribosomal RNA [K01981]
  114834542: 5S ribosomal RNA [K01981]
  114834543: 5S ribosomal RNA [K01981]
  114834544: 5S ribosomal RNA [K01981]
  114834545: 5S ribosomal RNA [K01981]
  114834546: 5S ribosomal RNA [K01981]
  114834547: 5S ribosomal RNA [K01981]
  114834548: 5S ribosomal RNA [K01981]
  114834549: 5S ribosomal RNA [K01981]
  114834550: 5S ribosomal RNA [K01981]
  114834551: 5S ribosomal RNA [K01981]
  114834552: 5S ribosomal RNA [K01981]
  114834553: 5S ribosomal RNA [K01981]
  114834554: 5S ribosomal RNA [K01981]
  114834555: 5S ribosomal RNA [K01981]
  114834556: 5S ribosomal RNA [K01981]
  114834557: 5S ribosomal RNA [K01981]
  114834558: 5S ribosomal RNA [K01981]
  114834559: 5S ribosomal RNA [K01981]
  114834560: 5S ribosomal RNA [K01981]
  114834561: 5S ribosomal RNA [K01981]
  114834562: 5S ribosomal RNA [K01981]
  114834563: 5S ribosomal RNA [K01981]
  114834564: 5S ribosomal RNA [K01981]
  114834565: 5S ribosomal RNA [K01981]
  114834566: 5S ribosomal RNA [K01981]
  114834567: 5S ribosomal RNA [K01981]
  114834568: 5S ribosomal RNA [K01981]
  114834569: 5S ribosomal RNA [K01981]
  114834570: 5S ribosomal RNA [K01981]
  114834571: 5S ribosomal RNA [K01981]
  114834572: 5S ribosomal RNA [K01981]
  114834573: 5S ribosomal RNA [K01981]
  114834574: 5S ribosomal RNA [K01981]
  114834575: 5S ribosomal RNA [K01981]
  114834576: 5S ribosomal RNA [K01981]
  114834577: 5S ribosomal RNA [K01981]
  114834578: 5S ribosomal RNA [K01981]
  114834579: 5S ribosomal RNA [K01981]
  114834580: 5S ribosomal RNA [K01981]
  114834586: 5S ribosomal RNA [K01981]
  114834597: 5S ribosomal RNA [K01981]
  114834600: 5S ribosomal RNA [K01981]
  114834601: 5S ribosomal RNA [K01981]
  114834602: 5S ribosomal RNA [K01981]
  114834603: 5S ribosomal RNA [K01981]
  114834604: 5S ribosomal RNA [K01981]
  114834605: 5S ribosomal RNA [K01981]
  114834606: 5S ribosomal RNA [K01981]
  114834607: 5S ribosomal RNA [K01981]
  114834608: 5S ribosomal RNA [K01981]
  114834609: 5S ribosomal RNA [K01981]
  114834610: 5S ribosomal RNA [K01981]
  114834611: 5S ribosomal RNA [K01981]
  114834612: 5S ribosomal RNA [K01981]
  114834613: 5S ribosomal RNA [K01981]
  114834614: 5S ribosomal RNA [K01981]
  114834615: 5S ribosomal RNA [K01981]
  114834616: 5S ribosomal RNA [K01981]
  114834617: 5S ribosomal RNA [K01981]
  114834618: 5S ribosomal RNA [K01981]
  114834619: 5S ribosomal RNA [K01981]
  114834620: 5S ribosomal RNA [K01981]
  114834621: 5S ribosomal RNA [K01981]
  114834622: 5S ribosomal RNA [K01981]
  114834623: 5S ribosomal RNA [K01981]
  114834624: 5S ribosomal RNA [K01981]
  114834625: 5S ribosomal RNA [K01981]
  114834626: 5S ribosomal RNA [K01981]
  114834627: 5S ribosomal RNA [K01981]
  114834628: 5S ribosomal RNA [K01981]
  114834629: 5S ribosomal RNA [K01981]
  114834630: 5S ribosomal RNA [K01981]
  114834631: 5S ribosomal RNA [K01981]
  114834632: 5S ribosomal RNA [K01981]
  114834633: 5S ribosomal RNA [K01981]
  114834634: 5S ribosomal RNA [K01981]
  114834635: 5S ribosomal RNA [K01981]
  114834636: 5S ribosomal RNA [K01981]
  114834637: 5S ribosomal RNA [K01981]
  114834638: 5S ribosomal RNA [K01981]
  114834639: 5S ribosomal RNA [K01981]
  114834640: 5S ribosomal RNA [K01981]
  114834641: 5S ribosomal RNA [K01981]
  114834642: 5S ribosomal RNA [K01981]
  114834643: 5S ribosomal RNA [K01981]
  114834644: 5S ribosomal RNA [K01981]
  114834645: 5S ribosomal RNA [K01981]
  114834646: 5S ribosomal RNA [K01981]
  114834647: 5S ribosomal RNA [K01981]
  114834648: 5S ribosomal RNA [K01981]
  114834649: 5S ribosomal RNA [K01981]
  114834650: 5S ribosomal RNA [K01981]
  114834651: 5S ribosomal RNA [K01981]
  114834652: 5S ribosomal RNA [K01981]
  114834653: 5S ribosomal RNA [K01981]
  114834654: 5S ribosomal RNA [K01981]
  114834655: 5S ribosomal RNA [K01981]
  114834656: 5S ribosomal RNA [K01981]
  114834657: 5S ribosomal RNA [K01981]
  114834658: 5S ribosomal RNA [K01981]
  114834659: 5S ribosomal RNA [K01981]
  114834660: 5S ribosomal RNA [K01981]
  114834661: 5S ribosomal RNA [K01981]
  114834662: 5S ribosomal RNA [K01981]
  114834663: 5S ribosomal RNA [K01981]
  114834664: 5S ribosomal RNA [K01981]
  114834665: 5S ribosomal RNA [K01981]
  114834666: 5S ribosomal RNA [K01981]
  114834667: 5S ribosomal RNA [K01981]
  114834668: 5S ribosomal RNA [K01981]
  114834669: 5S ribosomal RNA [K01981]
  114834670: 5S ribosomal RNA [K01981]
  114834671: 5S ribosomal RNA [K01981]
  114834672: 5S ribosomal RNA [K01981]
  114834673: 5S ribosomal RNA [K01981]
  114834674: 5S ribosomal RNA [K01981]
  114834675: 5S ribosomal RNA [K01981]
  114834676: 5S ribosomal RNA [K01981]
  114834677: 5S ribosomal RNA [K01981]
  114834678: 5S ribosomal RNA [K01981]
  114834682: 5S ribosomal RNA [K01981]
  114834693: 5S ribosomal RNA [K01981]
  114834700: 5S ribosomal RNA [K01981]
  114834701: 5S ribosomal RNA [K01981]
  114834702: 5S ribosomal RNA [K01981]
  114834703: 5S ribosomal RNA [K01981]
  114834704: 5S ribosomal RNA [K01981]
  114834705: 5S ribosomal RNA [K01981]
  114834706: 5S ribosomal RNA [K01981]
  114834707: 5S ribosomal RNA [K01981]
  114834708: 5S ribosomal RNA [K01981]
  114834709: 5S ribosomal RNA [K01981]
  114834710: 5S ribosomal RNA [K01981]
  114834711: 5S ribosomal RNA [K01981]
  114834712: 5S ribosomal RNA [K01981]
  114834713: 5S ribosomal RNA [K01981]
  114834714: 5S ribosomal RNA [K01981]
  114834715: 5S ribosomal RNA [K01981]
  114834716: 5S ribosomal RNA [K01981]
  114834717: 5S ribosomal RNA [K01981]
  114834718: 5S ribosomal RNA [K01981]
  114834719: 5S ribosomal RNA [K01981]
  114834720: 5S ribosomal RNA [K01981]
  114834721: 5S ribosomal RNA [K01981]
  114834722: 5S ribosomal RNA [K01981]
  114834723: 5S ribosomal RNA [K01981]
  114834724: 5S ribosomal RNA [K01981]
  114834725: 5S ribosomal RNA [K01981]
  114834726: 5S ribosomal RNA [K01981]
  114834727: 5S ribosomal RNA [K01981]
  114834728: 5S ribosomal RNA [K01981]
  114834729: 5S ribosomal RNA [K01981]
  114834730: 5S ribosomal RNA [K01981]
  114834731: 5S ribosomal RNA [K01981]
  114834732: 5S ribosomal RNA [K01981]
  114834733: 5S ribosomal RNA [K01981]
  114834734: 5S ribosomal RNA [K01981]
  114834735: 5S ribosomal RNA [K01981]
  114834736: 5S ribosomal RNA [K01981]
  114834737: 5S ribosomal RNA [K01981]
  114834738: 5S ribosomal RNA [K01981]
  114834739: 5S ribosomal RNA [K01981]
  114834740: 5S ribosomal RNA [K01981]
  114834741: 5S ribosomal RNA [K01981]
  114834742: 5S ribosomal RNA [K01981]
  114834743: 5S ribosomal RNA [K01981]
  114834819: 5S ribosomal RNA [K01981]
  114834820: 5S ribosomal RNA [K01981]
  114834821: 5S ribosomal RNA [K01981]
  114834822: 5S ribosomal RNA [K01981]
  114834823: 5S ribosomal RNA [K01981]
  114834824: 5S ribosomal RNA [K01981]
  114834825: 5S ribosomal RNA [K01981]
  114834826: 5S ribosomal RNA [K01981]
  114834827: 5S ribosomal RNA [K01981]
  114834828: 5S ribosomal RNA [K01981]
  114834829: 5S ribosomal RNA [K01981]
  114834830: 5S ribosomal RNA [K01981]
  114834831: 5S ribosomal RNA [K01981]
  114834832: 5S ribosomal RNA [K01981]
  114834833: 5S ribosomal RNA [K01981]
  114834834: 5S ribosomal RNA [K01981]
  114834836: 5S ribosomal RNA [K01981]
  114834841: 5S ribosomal RNA [K01981]
  114834842: 5S ribosomal RNA [K01981]
  114834843: 5S ribosomal RNA [K01981]
  114834844: 5S ribosomal RNA [K01981]
  114834845: 5S ribosomal RNA [K01981]
  114834846: 5S ribosomal RNA [K01981]
  114834847: 5S ribosomal RNA [K01981]
  114834848: 5S ribosomal RNA [K01981]
  114834849: 5S ribosomal RNA [K01981]
  114834850: 5S ribosomal RNA [K01981]
  114834851: 5S ribosomal RNA [K01981]
  114834852: 5S ribosomal RNA [K01981]
  114834853: 5S ribosomal RNA [K01981]
  114834854: 5S ribosomal RNA [K01981]
  114834855: 5S ribosomal RNA [K01981]
  114834856: 5S ribosomal RNA [K01981]
  114834857: 5S ribosomal RNA [K01981]
  114834858: 5S ribosomal RNA [K01981]
  114834859: 5S ribosomal RNA [K01981]
  114834860: 5S ribosomal RNA [K01981]
  114834861: 5S ribosomal RNA [K01981]
  114834862: 5S ribosomal RNA [K01981]
  114834863: 5S ribosomal RNA [K01981]
  114834864: 5S ribosomal RNA [K01981]
  114834865: 5S ribosomal RNA [K01981]
  114834866: 5S ribosomal RNA [K01981]
  114834867: 5S ribosomal RNA [K01981]
  114834868: 5S ribosomal RNA [K01981]
  114834869: 5S ribosomal RNA [K01981]
  114834870: 5S ribosomal RNA [K01981]
  114834871: 5S ribosomal RNA [K01981]
  114834872: 5S ribosomal RNA [K01981]
  114834873: 5S ribosomal RNA [K01981]
  114834874: 5S ribosomal RNA [K01981]
  114834875: 5S ribosomal RNA [K01981]
  114834876: 5S ribosomal RNA [K01981]
  114834877: 5S ribosomal RNA [K01981]
  114834878: 5S ribosomal RNA [K01981]
  114834879: 5S ribosomal RNA [K01981]
  114834880: 5S ribosomal RNA [K01981]
  114834881: 5S ribosomal RNA [K01981]
  114834882: 5S ribosomal RNA [K01981]
  114834883: 5S ribosomal RNA [K01981]
  114834884: 5S ribosomal RNA [K01981]
  114834885: 5S ribosomal RNA [K01981]
  114834886: 5S ribosomal RNA [K01981]
  114834887: 5S ribosomal RNA [K01981]
  114835091: 5S ribosomal RNA [K01981]
